A KEGG organism pathway
Organism: Actinoplanes sichuanensis (Prokaryotes > Bacteria > Actinomycetota > Actinoplanes)
Genes are placed on KEGG's reference pathway by orthology. The organism may not use every step.

[Genes]
  Q0Z83_076280: hypothetical protein [K08300; EC 3.1.26.12]
  eno_1 (Q0Z83_035000): phosphopyruvate hydratase [K01689; EC 4.2.1.11]
  eno_2 (Q0Z83_080360): phosphopyruvate hydratase [K01689; EC 4.2.1.11]
  Q0Z83_100510: polyribonucleotide nucleotidyltransferase [K00962; EC 2.7.7.8]
  Q0Z83_106730: RecQ family ATP-dependent DNA helicase [K03654; EC 5.6.2.4]
  recQ (Q0Z83_057030): DNA helicase RecQ [K03654; EC 5.6.2.4]
  Q0Z83_082950: DEAD/DEAH box helicase [K03654; EC 5.6.2.4]
  Q0Z83_097750: hypothetical protein [K03628]
  Q0Z83_059160: hypothetical protein [K03628]
  rny (Q0Z83_100920): ribonuclease Y [K18682; EC 3.1.-.-]
  Q0Z83_100580: ribonuclease J [K12574; EC 3.1.-.-]
  dnaK (Q0Z83_087240): molecular chaperone DnaK [K04043]
  groL_2 (Q0Z83_092610): chaperonin GroEL [K04077; EC 5.6.1.7]
  groL_1 (Q0Z83_081260): chaperonin GroEL [K04077; EC 5.6.1.7]
  Q0Z83_099210: RNA degradosome polyphosphate kinase [K00937; EC 2.7.4.1]
  ppk2_3 (Q0Z83_102800): polyphosphate kinase 2 [K22468; EC 2.7.4.34]
  ppk2_1 (Q0Z83_015450): polyphosphate kinase 2 [K22468; EC 2.7.4.34]
  ppk2_2 (Q0Z83_080100): polyphosphate kinase 2 [K22468; EC 2.7.4.34]
  Q0Z83_088400: CCA tRNA nucleotidyltransferase [K00970; EC 2.7.7.19]

The pathway described above: RNA degradation - Actinoplanes sichuanensis
KEGG pathway asic03018
Class: Genetic Information Processing > Folding, sorting and degradation
